Chondroitin sulfate biosynthesis in Leptocoma aspasia

Class: Glycan metabolism. Proteins placed by automatic annotation (unreviewed entries).

Member: protein xylosyltransferase (EC 2.4.2.26). Genes: Xylt1 (LEPASP_R08363, A0A7L0UT34)
  L-seryl-[protein] + UDP-alpha-D-xylose = 3-O-(beta-D-xylosyl)-L-seryl-[protein] + UDP + H(+) [RHEA:50192]
